Pyruvate fermentation to lactate in Alca torda

Class: Fermentation. Proteins placed by automatic annotation (unreviewed entries).

Sub-pathway: (S)-lactate from pyruvate
Step 1 of 1: L-lactate dehydrogenase (EC 1.1.1.27). Genes: Ldhb (ALCTOR_R05818, A0A7K6YD12), Ldha (ALCTOR_R07863, A0A7K6YY01)
  (S)-lactate + NAD(+) = pyruvate + NADH + H(+) [RHEA:23444]
